Lysine biosynthesis - Thermotoga sp. RQ2
KEGG pathway trq00300
Organism: Thermotoga sp. RQ2 (Prokaryotes > Bacteria > Thermotogota > Thermotoga)
The steps and any description are KEGG's general ones. This genome's genes are matched to them by orthology.
Class: Metabolism > Amino acid metabolism

Lysine biosynthesis, acetyl-DAP pathway, aspartate => lysine (module M00525, partly present)
(1) L-Aspartate => 4-Phospho-L-aspartate. ATP + L-Aspartate <=> ADP + 4-Phospho-L-aspartate (R00480, EC 2.7.2.4). Catalysed by aspartate kinase: TRQ2_1412; bifunctional aspartokinase / homoserine dehydrogenase 1: TRQ2_0390.
(2) 4-Phospho-L-aspartate => L-Aspartate 4-semialdehyde. L-Aspartate 4-semialdehyde + Orthophosphate + NADP+ <=> 4-Phospho-L-aspartate + NADPH + H+ (R02291, EC 1.2.1.11). Catalysed by aspartate-semialdehyde dehydrogenase: TRQ2_1417.
(3) L-Aspartate 4-semialdehyde => (2S,4S)-4-Hydroxy-2,3,4,5-tetrahydrodipicolinate. L-Aspartate 4-semialdehyde + Pyruvate <=> (2S,4S)-4-Hydroxy-2,3,4,5-tetrahydrodipicolinate + H2O (R10147, EC 4.3.3.7). Catalysed by 4-hydroxy-tetrahydrodipicolinate synthase: TRQ2_1415.
(4) (2S,4S)-4-Hydroxy-2,3,4,5-tetrahydrodipicolinate => 2,3,4,5-Tetrahydrodipicolinate. 2,3,4,5-Tetrahydrodipicolinate + NAD+ + H2O <=> (2S,4S)-4-Hydroxy-2,3,4,5-tetrahydrodipicolinate + NADH + H+ (R04198, EC 1.17.1.8). Catalysed by 4-hydroxy-tetrahydrodipicolinate reductase: TRQ2_1414. Alternatively: 2,3,4,5-Tetrahydrodipicolinate + NADP+ + H2O <=> (2S,4S)-4-Hydroxy-2,3,4,5-tetrahydrodipicolinate + NADPH + H+ (R04199, EC 1.17.1.8). Catalysed by 4-hydroxy-tetrahydrodipicolinate reductase: TRQ2_1414.
(5) 2,3,4,5-Tetrahydrodipicolinate => N-Acetyl-L-2-amino-6-oxopimelate. 2,3,4,5-Tetrahydrodipicolinate + Acetyl-CoA + H2O <=> N-Acetyl-L-2-amino-6-oxopimelate + CoA (R04364, EC 2.3.1.89). Catalysed by tetrahydrodipicolinate N-acetyltransferase: TRQ2_1413.
(6) N-Acetyl-L-2-amino-6-oxopimelate => N6-Acetyl-LL-2,6-diaminoheptanedioate. Reaction R04467. No gene is listed for this step.
(7) N6-Acetyl-LL-2,6-diaminoheptanedioate <=> LL-2,6-Diaminoheptanedioate. N6-Acetyl-LL-2,6-diaminoheptanedioate + H2O <=> Acetate + LL-2,6-Diaminoheptanedioate (R02733, EC 3.5.1.47). Catalysed by N-acetyldiaminopimelate deacetylase: TRQ2_1410.
(8) LL-2,6-Diaminoheptanedioate <=> meso-2,6-Diaminoheptanedioate (R02735, EC 5.1.1.7). Catalysed by diaminopimelate epimerase: TRQ2_1416.
(9) meso-2,6-Diaminoheptanedioate => L-Lysine. meso-2,6-Diaminoheptanedioate <=> L-Lysine + CO2 (R00451, EC 4.1.1.20). Catalysed by diaminopimelate decarboxylase: TRQ2_1411.

Lysine biosynthesis, succinyl-DAP pathway, aspartate => lysine (module M00016, partly present)
(1) L-Aspartate => 4-Phospho-L-aspartate. Reaction R00480 (TRQ2_1412, TRQ2_0390), as in step 1 of module M00525.
(2) 4-Phospho-L-aspartate => L-Aspartate 4-semialdehyde. Reaction R02291 (TRQ2_1417), as in step 2 of module M00525.
(3) L-Aspartate 4-semialdehyde => (2S,4S)-4-Hydroxy-2,3,4,5-tetrahydrodipicolinate. Reaction R10147 (TRQ2_1415), as in step 3 of module M00525.
(4) (2S,4S)-4-Hydroxy-2,3,4,5-tetrahydrodipicolinate => 2,3,4,5-Tetrahydrodipicolinate. Reaction R04198 (TRQ2_1414), as in step 4 of module M00525. Alternatively: Reaction R04199 (TRQ2_1414), as in step 4 of module M00525.
(5) 2,3,4,5-Tetrahydrodipicolinate => N-Succinyl-2-L-amino-6-oxoheptanedioate. Reaction R04365. No gene is listed for this step.
(6) N-Succinyl-2-L-amino-6-oxoheptanedioate <=> N-Succinyl-LL-2,6-diaminoheptanedioate. N-Succinyl-LL-2,6-diaminoheptanedioate + 2-Oxoglutarate <=> N-Succinyl-2-L-amino-6-oxoheptanedioate + L-Glutamate (R04475, EC 2.6.1.17). Catalysed by acetylornithine/N-succinyldiaminopimelate aminotransferase: TRQ2_1040.
(7) N-Succinyl-LL-2,6-diaminoheptanedioate => LL-2,6-Diaminoheptanedioate. N-Succinyl-LL-2,6-diaminoheptanedioate + H2O <=> Succinate + LL-2,6-Diaminoheptanedioate (R02734, EC 3.5.1.18). Catalysed by succinyl-diaminopimelate desuccinylase: TRQ2_1163.
(8) LL-2,6-Diaminoheptanedioate <=> meso-2,6-Diaminoheptanedioate. Reaction R02735 (TRQ2_1416), as in step 8 of module M00525.
(9) meso-2,6-Diaminoheptanedioate => L-Lysine. Reaction R00451 (TRQ2_1411), as in step 9 of module M00525.

Further reactions
  2-Oxoadipate <=> L-2-Aminoadipate. L-2-Aminoadipate + 2-Oxoglutarate <=> 2-Oxoadipate + L-Glutamate (R01939, EC 2.6.1.39). Catalysed by 2-aminoadipate transaminase: TRQ2_1680.
  meso-2,6-Diaminoheptanedioate => UDP-N-acetylmuramoyl-L-alanyl-gamma-D-glutamyl-meso-2,6-diaminopimelate. ATP + UDP-N-acetylmuramoyl-L-alanyl-D-glutamate + meso-2,6-Diaminoheptanedioate <=> ADP + Orthophosphate + UDP-N-acetylmuramoyl-L-alanyl-gamma-D-glutamyl-meso-2,6-diaminopimelate (R02788, EC 6.3.2.13). Catalysed by UDP-N-acetylmuramoyl-L-alanyl-D-glutamate--2,6-diaminopimelate ligase: TRQ2_0711.
  UDP-N-acetylmuramoyl-L-alanyl-gamma-D-glutamyl-meso-2,6-diaminopimelate => UDP-N-acetylmuramoyl-L-alanyl-D-glutamyl-6-carboxy-L-lysyl-D-alanyl-D-alanine. ATP + UDP-N-acetylmuramoyl-L-alanyl-gamma-D-glutamyl-meso-2,6-diaminopimelate + D-Alanyl-D-alanine <=> ADP + Orthophosphate + UDP-N-acetylmuramoyl-L-alanyl-D-glutamyl-6-carboxy-L-lysyl-D-alanyl-D-alanine (R04617, EC 6.3.2.10). Catalysed by UDP-N-acetylmuramoyl-tripeptide--D-alanyl-D-alanine ligase: TRQ2_0712.
  L-Homoserine <=> L-Aspartate 4-semialdehyde. L-Homoserine + NAD+ <=> L-Aspartate 4-semialdehyde + NADH + H+ (R01773, EC 1.1.1.3). Catalysed by bifunctional aspartokinase / homoserine dehydrogenase 1: TRQ2_0390.
  L-Homoserine <=> L-Aspartate 4-semialdehyde. L-Homoserine + NADP+ <=> L-Aspartate 4-semialdehyde + NADPH + H+ (R01775, EC 1.1.1.3). Catalysed by bifunctional aspartokinase / homoserine dehydrogenase 1: TRQ2_0390.
